7,8-dihydroneopterin triphosphate biosynthesis in Rhodococcoides fascians

Class: Cofactor biosynthesis. Proteins placed by automatic annotation (unreviewed entries).

Sub-pathway: 7,8-dihydroneopterin triphosphate from GTP
Step 1 of 1: GTP cyclohydrolase I (EC 3.5.4.16). Genes: folE (A3Q41_00859, A0A143QIH9)
  GTP + H2O = 7,8-dihydroneopterin 3'-triphosphate + formate + H(+) [RHEA:17473]
